Organism: Lupinus albus
Source: MapMan bin assignment (PLAZA 5.0)

Genes assigned to this bin (1):
- Lalb_Chr25g0284531

MapMan bin: Photosynthesis > calvin cycle > phosphoglycerate kinase
Identifier: 1.2.2
Parent bin: Photosynthesis > calvin cycle
